Organism: Kribbella solani. Proteins placed by automatic annotation (unreviewed entries).

Sub-pathway: UDP-alpha-D-glucuronate from UDP-alpha-D-glucose
Step 1 of 1: UDP-glucose 6-dehydrogenase (EC 1.1.1.22). Genes: HDA44_002564 (A0A841DKR8), HDA44_003918 (A0A841DWE6)
  UDP-alpha-D-glucose + 2 NAD(+) + H2O = UDP-alpha-D-glucuronate + 2 NADH + 3 H(+) [RHEA:23596]

Pathway: UDP-alpha-D-glucuronate biosynthesis (nucleotide-sugar biosynthesis) in Kribbella solani.
